Biosynthesis of type II polyketide backbone - Streptomyces cinnabarinus
KEGG pathway scir01056
Organism: Streptomyces cinnabarinus (Prokaryotes > Bacteria > Actinomycetota > Streptomyces)
The steps and any description are KEGG's general ones. This genome's genes are matched to them by orthology.
Class: Metabolism > Metabolism of terpenoids and polyketides

[Type II polyketide backbone biosynthesis, acyl-CoA + malonyl-CoA => polyketide (module M00778, complete in this genome)]
(1) Malonyl-CoA => 3,5,7,9,11,13,15-Heptaoxo-hexadecanoyl-[acp]. 8 Malonyl-CoA + Acyl-carrier protein <=> 3,5,7,9,11,13,15-Heptaoxo-hexadecanoyl-[acp] + 8 CO2 + 8 CoA (R09258, EC 2.3.1.-). Catalysed by minimal PKS ketosynthase (KS/KS alpha): STRCI_006078, STRCI_006121; minimal PKS chain-length factor (CLF/KS beta): STRCI_006079, STRCI_006122; minimal PKS acyl carrier protein: STRCI_006080, STRCI_006102.
(2) 3,5,7,9,11,13,15-Heptaoxo-hexadecanoyl-[acp] <=> 7,9,12-Octaketide intermediate 1 (R09259). Catalysed by minimal PKS ketosynthase (KS/KS alpha): STRCI_006078, STRCI_006121; minimal PKS chain-length factor (CLF/KS beta): STRCI_006079, STRCI_006122; minimal PKS acyl carrier protein: STRCI_006080, STRCI_006102.
(3) 7,9,12-Octaketide intermediate 1 => 7,9,12-Octaketide intermediate 2. 7,9,12-Octaketide intermediate 1 + NADPH + H+ <=> 7,9,12-Octaketide intermediate 2 + NADP+ (R09262, EC 1.1.1.-). Catalysed by ketoreductase: STRCI_006076.
(4) 7,9,12-Octaketide intermediate 2 => 7,9,12-Octaketide intermediate 3. 7,9,12-Octaketide intermediate 2 <=> 7,9,12-Octaketide intermediate 3 + 2 H2O (R09265, EC 4.2.1.-). Catalysed by aromatase: STRCI_006075.
(5) 7,9,12-Octaketide intermediate 3 => Octaketide bicyclic intermediate. 7,9,12-Octaketide intermediate 3 <=> Octaketide bicyclic intermediate + H2O (R09305, EC 4.-.-.-). Catalysed by cyclase: STRCI_006127.
(6) From the substrate of step 1: Malonamoyl-[acyl-carrier protein] + Malonyl-CoA => 18-Carbamoyl-3,5,7,9,11,13,15,17-octaoxooctadecanoyl-[acp]. Malonamoyl-[acyl-carrier protein] + 8 Malonyl-CoA <=> 18-Carbamoyl-3,5,7,9,11,13,15,17-octaoxooctadecanoyl-[acp] + 8 CO2 + 8 CoA (R11516, EC 2.3.1.260). Catalysed by minimal PKS ketosynthase (KS/KS alpha): STRCI_006078, STRCI_006121; minimal PKS chain-length factor (CLF/KS beta): STRCI_006079, STRCI_006122; minimal PKS acyl carrier protein: STRCI_006080, STRCI_006102.
(7) 18-Carbamoyl-3,5,7,9,11,13,15,17-octaoxooctadecanoyl-[acp] => C-9 Reduced nonaketamide. 18-Carbamoyl-3,5,7,9,11,13,15,17-octaoxooctadecanoyl-[acp] + NADPH + H+ <=> C-9 Reduced nonaketamide + NADP+ (R06642, EC 1.1.1.-). Catalysed by ketoreductase: STRCI_006076.
(8) C-9 Reduced nonaketamide => Nonaketamide monocyclic intermediate. Reaction R09187. No gene is listed for this step.
(9) Nonaketamide monocyclic intermediate => Nonaketamide tricyclic intermediate. Reaction R09188. No gene is listed for this step.
(10) From the substrate of step 6: Malonyl-CoA => 3,5,7,9,11,13,15,17,19-Nonaoxo-eicosanoyl-[acp]. 10 Malonyl-CoA + Acyl-carrier protein <=> 3,5,7,9,11,13,15,17,19-Nonaoxo-eicosanoyl-[acp] + 10 CO2 + 10 CoA (R06643, EC 2.3.1.235, 2.3.1.-). Catalysed by minimal PKS ketosynthase (KS/KS alpha): STRCI_006078, STRCI_006121; minimal PKS chain-length factor (CLF/KS beta): STRCI_006079, STRCI_006122; minimal PKS acyl carrier protein: STRCI_006080, STRCI_006102.
(11) 3,5,7,9,11,13,15,17,19-Nonaoxo-eicosanoyl-[acp] => 7,9,12-Decaketide intermediate 1. Reaction R09260. No gene is listed for this step.
(12) 7,9,12-Decaketide intermediate 1 => 7,9,12-Decaketide intermediate 2. 7,9,12-Decaketide intermediate 1 + NADPH + H+ <=> 7,9,12-Decaketide intermediate 2 + NADP+ (R09263, EC 1.1.1.-). Catalysed by ketoreductase: STRCI_006076.
(13) 7,9,12-Decaketide intermediate 2 => 7,9,12-Decaketide intermediate 3. Reaction R09266. No gene is listed for this step.
(14) 7,9,12-Decaketide intermediate 3 => Deoxynogalonate. Reaction R09325. No gene is listed for this step.
(15) From the product of step 10: 3,5,7,9,11,13,15,17,19-Nonaoxo-eicosanoyl-[acp] => 7,12-Decaketide intermediate 1. 3,5,7,9,11,13,15,17,19-Nonaoxo-eicosanoyl-[acp] <=> 7,12-Decaketide intermediate 1 + H2O (R09268, EC 4.2.1.-). Catalysed by C7-C12 aromatase (ARO/CYC): STRCI_006088, STRCI_006123.
(16) 7,12-Decaketide intermediate 1 => Decaketide tricyclic intermediate. Reaction R09350. No gene is listed for this step.
(17) From the product of step 10: 3,5,7,9,11,13,15,17,19-Nonaoxo-eicosanoyl-[acp] => 9,14-Decaketide intermediate 1. Reaction R09269. No gene is listed for this step.

[Further reactions]
* Acetyl-CoA + Malonyl-CoA => 3,5,7,9,11,13,15-Heptaoxo-hexadecanoyl-[acp]. Acetyl-CoA + 7 Malonyl-CoA + Acyl-carrier protein <=> 3,5,7,9,11,13,15-Heptaoxo-hexadecanoyl-[acp] + 7 CO2 + 7 CoA (R06635, EC 2.3.1.-). Catalysed by minimal PKS ketosynthase (KS/KS alpha): STRCI_006078, STRCI_006121; minimal PKS chain-length factor (CLF/KS beta): STRCI_006079, STRCI_006122; minimal PKS acyl carrier protein: STRCI_006080, STRCI_006102.
* Butanoyl-CoA + Malonyl-CoA => 3,5,7,9,11,13,15-Heptaoxo-octadecanoyl-[acp]. Butanoyl-CoA + 7 Malonyl-CoA + Acyl-carrier protein <=> 3,5,7,9,11,13,15-Heptaoxo-octadecanoyl-[acp] + 7 CO2 + 7 CoA (R06637, EC 2.3.1.-). Catalysed by minimal PKS ketosynthase (KS/KS alpha): STRCI_006078, STRCI_006121; minimal PKS chain-length factor (CLF/KS beta): STRCI_006079, STRCI_006122; minimal PKS acyl carrier protein: STRCI_006080, STRCI_006102.
* Malonyl-CoA + Propanoyl-CoA => 3,5,7,9,11,13,15,17,19-Nonaoxo-henicosanoyl-[acp]. Propanoyl-CoA + 9 Malonyl-CoA + Acyl-carrier protein <=> 3,5,7,9,11,13,15,17,19-Nonaoxo-henicosanoyl-[acp] + 9 CO2 + 9 CoA (R06644, EC 2.3.1.-). Catalysed by minimal PKS ketosynthase (KS/KS alpha): STRCI_006078, STRCI_006121; minimal PKS chain-length factor (CLF/KS beta): STRCI_006079, STRCI_006122; minimal PKS acyl carrier protein: STRCI_006080, STRCI_006102.
* Links 7,9,12-Decaketide intermediate 4 and 7,9,12-Decaketide intermediate 5. 7,9,12-Decaketide intermediate 4 + NADPH + H+ <=> 7,9,12-Decaketide intermediate 5 + NADP+ (R09264, EC 1.1.1.-). Catalysed by ketoreductase: STRCI_006076.
* Butanoyl-CoA + Malonyl-CoA => 3,5,7,9,11,13,15,17,19-Nonaoxo-docosanoyl-[acp]. Butanoyl-CoA + 9 Malonyl-CoA + Acyl-carrier protein <=> 3,5,7,9,11,13,15,17,19-Nonaoxo-docosanoyl-[acp] + 9 CO2 + 9 CoA (R06645, EC 2.3.1.-). Catalysed by minimal PKS ketosynthase (KS/KS alpha): STRCI_006078, STRCI_006121; minimal PKS chain-length factor (CLF/KS beta): STRCI_006079, STRCI_006122; minimal PKS acyl carrier protein: STRCI_006080, STRCI_006102.

[Modules complete in this genome]
* Type II polyketide backbone biosynthesis, acyl-CoA + malonyl-CoA => polyketide (M00778)
